Organism: Oryza sativa Kitaake
Source: MapMan bin assignment (PLAZA 5.0)

Genes assigned to this bin (4):
OsKitaake01g119200, OsKitaake02g072200, OsKitaake06g220400, OsKitaake01g277000

MapMan bin: Redox homeostasis > thiol-based redox regulation > peroxiredoxin activities > type-2 peroxiredoxin (PrxII)
Identifier: 10.4.2.4
Parent bin: Redox homeostasis > thiol-based redox regulation > peroxiredoxin activities
